One subsystem of Rat-GEM, a genome-scale metabolic model of Rattus norvegicus, version 2.1.0: 20 reactions and 15 genes.

reaction | equation | compartment | EC | gene rule | PMID
very-long-chain 3-oxoacyl-CoA synthase (malonyl-CoA) | H+ + malonyl-CoA + palmitoyl-CoA -> 3-oxooctadecanoyl-CoA + CO2 + CoA | cytosol | 2.3.1.199 | Elovl5 or Elovl1 or Elovl4 or Elovl3 or Elovl7 or Elovl6 or Elovl2 | 16564093, 19505953, 17583696, 12032166, 11567032
3-hydroxyoctadecanoyl-CoA:NADP+ oxidoreductase | 3-oxooctadecanoyl-CoA + H+ + NADPH -> 3-hydroxyoctadecanoyl-CoA + NADP+ | cytosol | 1.1.1.330 | Hsd17b12 | 10479480, 12482854
very-long-chain (3R)-3-hydroxyacyl-CoA dehydratase (3-hydroxyoctadecanoyl-CoA) | 3-hydroxyoctadecanoyl-CoA -> (2E)-octadecenoyl-CoA + H2O | cytosol | 4.2.1.134 | Hacd3 or Higd2al1 or Hacd1 or Hacd4 or Hacd2 | 16564093, 4379659
octadecanoyl-CoA:NADP+ trans-2-oxidoreductase | (2E)-octadecenoyl-CoA + H+ + NADPH -> NADP+ + stearoyl-CoA | cytosol | 1.3.1.93 | Tecr or Tecrl | 12482854, 10479480
very-long-chain 3-oxoacyl-CoA synthase (malonyl-CoA) | H+ + malonyl-CoA + stearoyl-CoA -> 3-oxoeicosanoyl-CoA + CO2 + CoA | cytosol | 2.3.1.199 | Elovl5 or Elovl1 or Elovl4 or Elovl3 or Elovl7 or Elovl6 or Elovl2 | 10479480
hydroxysteroid 17-beta dehydrogenase (3-oxoeicosanoyl-CoA) | 3-oxoeicosanoyl-CoA + H+ + NADPH -> 3-hydroxyeicosanoyl-CoA + NADP+ | cytosol | 1.1.1.330 | Hsd17b12 | 10479480
very-long-chain (3R)-3-hydroxyacyl-CoA dehydratase (3-hydroxyeicosanoyl-CoA) | 3-hydroxyeicosanoyl-CoA -> (2E)-eicosenoyl-CoA + H2O | cytosol | 4.2.1.134 | Hacd3 or Higd2al1 or Hacd1 or Hacd4 or Hacd2 | 10479480
very-long-chain enoyl-CoA reductase ((2E)-eicosenoyl-CoA) | (2E)-eicosenoyl-CoA + H+ + NADPH -> eicosanoyl-CoA + NADP+ | cytosol | 1.3.1.93 | Tecr or Tecrl | 10479480
very-long-chain 3-oxoacyl-CoA synthase (eicosanoyl-CoA) | eicosanoyl-CoA + H+ + malonyl-CoA -> 3-oxodocosanoyl-CoA + CO2 + CoA | cytosol | 2.3.1.199 | Elovl5 or Elovl1 or Elovl4 or Elovl3 or Elovl7 or Elovl6 or Elovl2 | 10479480, 19826053
hydroxysteroid 17-beta dehydrogenase (3-oxodocosanoyl-CoA) | 3-oxodocosanoyl-CoA + H+ + NADPH -> 3-hydroxydocosanoyl-CoA + NADP+ | cytosol | 1.1.1.330 | Hsd17b12 | 10479480
very-long-chain (3R)-3-hydroxyacyl-CoA dehydratase (3-hydroxydocosanoyl-CoA) | 3-hydroxydocosanoyl-CoA -> (2E)-docosenoyl-CoA + H2O | cytosol | 4.2.1.134 | Hacd3 or Higd2al1 or Hacd1 or Hacd4 or Hacd2 | 10479480
very-long-chain enoyl-CoA reductase ((2E)-docosenoyl-CoA) | (2E)-docosenoyl-CoA + H+ + NADPH -> docosanoyl-CoA + NADP+ | cytosol | 1.3.1.93 | Tecr or Tecrl | 10479480
very-long-chain 3-oxoacyl-CoA synthase (docosanoyl-CoA) | docosanoyl-CoA + H+ + malonyl-CoA -> 3-oxotetracosanoyl-CoA + CO2 + CoA | cytosol | 2.3.1.199 | Elovl5 or Elovl1 or Elovl4 or Elovl3 or Elovl7 or Elovl6 or Elovl2 | 10479480
hydroxysteroid 17-beta dehydrogenase (3-oxotetracosanoyl-CoA) | 3-oxotetracosanoyl-CoA + H+ + NADPH -> 3-hydroxytetracosanoyl-CoA + NADP+ | cytosol | 1.1.1.330 | Hsd17b12 | 10479480
very-long-chain (3R)-3-hydroxyacyl-CoA dehydratase (3-hydroxytetracosanoyl-CoA) | 3-hydroxytetracosanoyl-CoA -> (2E)-tetracosenoyl-CoA + H2O | cytosol | 4.2.1.134 | Hacd3 or Higd2al1 or Hacd1 or Hacd4 or Hacd2 | 10479480
very-long-chain enoyl-CoA reductase ((2E)-tetracosenoyl-CoA) | (2E)-tetracosenoyl-CoA + H+ + NADPH -> NADP+ + tetracosanoyl-CoA | cytosol | 1.3.1.93 | Tecr or Tecrl | 10479480
very-long-chain 3-oxoacyl-CoA synthase (malonyl-CoA) | H+ + malonyl-CoA + tetracosanoyl-CoA -> 3-oxohexacosanoyl-CoA + CO2 + CoA | cytosol | 2.3.1.199 | Elovl5 or Elovl1 or Elovl4 or Elovl3 or Elovl7 or Elovl6 or Elovl2 | 18728184, 16036915
hydroxysteroid 17-beta dehydrogenase (3-oxohexacosanoyl-CoA) | 3-oxohexacosanoyl-CoA + H+ + NADPH -> 3-hydroxyhexacosanoyl-CoA + NADP+ | cytosol | 1.1.1.330 | Hsd17b12 | -
very-long-chain (3R)-3-hydroxyacyl-CoA dehydratase (3-hydroxyhexacosanoyl-CoA) | 3-hydroxyhexacosanoyl-CoA -> (2E)-hexacosenoyl-CoA + H2O | cytosol | 4.2.1.134 | Hacd3 or Higd2al1 or Hacd1 or Hacd4 or Hacd2 | -
very-long-chain enoyl-CoA reductase ((2E)-hexacosenoyl-CoA) | (2E)-hexacosenoyl-CoA + H+ + NADPH -> hexacosanoyl-CoA + NADP+ | cytosol | 1.3.1.93 | Tecr or Tecrl | -

Subsystem: Fatty acid elongation (even-chain)